Histidine metabolism - Kocuria rosea
KEGG pathway krs00340
Organism: Kocuria rosea (Prokaryotes > Bacteria > Actinomycetota > Kocuria)
The steps and any description are KEGG's general ones. This genome's genes are matched to them by orthology.
Class: Metabolism > Amino acid metabolism

## Histidine biosynthesis, PRPP => histidine (module M00026, complete in this genome)
1) 5-Phospho-alpha-D-ribose 1-diphosphate <=> 1-(5-Phospho-D-ribosyl)-ATP. 1-(5-Phospho-D-ribosyl)-ATP + Diphosphate <=> ATP + 5-Phospho-alpha-D-ribose 1-diphosphate (R01071, EC 2.4.2.17). Catalysed by ATP phosphoribosyltransferase: EQG70_10825.
2) 1-(5-Phospho-D-ribosyl)-ATP => Phosphoribosyl-AMP. 1-(5-Phospho-D-ribosyl)-ATP + H2O <=> Phosphoribosyl-AMP + Diphosphate (R04035, EC 3.6.1.31). Catalysed by phosphoribosyl-ATP pyrophosphohydrolase: EQG70_10830.
3) Phosphoribosyl-AMP => 5-(5-Phospho-D-ribosylaminoformimino)-1-(5-phosphoribosyl)-imidazole-4-carboxamide. Phosphoribosyl-AMP + H2O <=> 5-(5-Phospho-D-ribosylaminoformimino)-1-(5-phosphoribosyl)-imidazole-4-carboxamide (R04037, EC 3.5.4.19). Catalysed by phosphoribosyl-AMP cyclohydrolase: hisI (EQG70_10790).
4) 5-(5-Phospho-D-ribosylaminoformimino)-1-(5-phosphoribosyl)-imidazole-4-carboxamide <=> N-(5'-Phospho-D-1'-ribulosylformimino)-5-amino-1-(5''-phospho-D-ribosyl)-4-imidazolecarboxamide (R04640, EC 5.3.1.16). Catalysed by phosphoribosyl isomerase A: priA (EQG70_11700).
5) N-(5'-Phospho-D-1'-ribulosylformimino)-5-amino-1-(5''-phospho-D-ribosyl)-4-imidazolecarboxamide => D-erythro-1-(Imidazol-4-yl)glycerol 3-phosphate. N-(5'-Phospho-D-1'-ribulosylformimino)-5-amino-1-(5''-phospho-D-ribosyl)-4-imidazolecarboxamide + L-Glutamine <=> D-erythro-1-(Imidazol-4-yl)glycerol 3-phosphate + 1-(5'-Phosphoribosyl)-5-amino-4-imidazolecarboxamide + L-Glutamate (R04558, EC 4.3.2.10). Catalysed by imidazole glycerol-phosphate synthase subunit HisF: hisF (EQG70_10820); imidazole glycerol-phosphate synthase subunit HisH: hisH (EQG70_11705).
6) D-erythro-1-(Imidazol-4-yl)glycerol 3-phosphate => 3-(Imidazol-4-yl)-2-oxopropyl phosphate. D-erythro-1-(Imidazol-4-yl)glycerol 3-phosphate <=> 3-(Imidazol-4-yl)-2-oxopropyl phosphate + H2O (R03457, EC 4.2.1.19). Catalysed by imidazoleglycerol-phosphate dehydratase: hisB (EQG70_11710).
7) 3-(Imidazol-4-yl)-2-oxopropyl phosphate <=> L-Histidinol phosphate. L-Histidinol phosphate + 2-Oxoglutarate <=> 3-(Imidazol-4-yl)-2-oxopropyl phosphate + L-Glutamate (R03243, EC 2.6.1.9). Catalysed by histidinol-phosphate aminotransferase: EQG70_11715, EQG70_04265.
8) L-Histidinol phosphate => L-Histidinol. L-Histidinol phosphate + H2O <=> L-Histidinol + Orthophosphate (R03013, EC 3.1.3.15). Catalysed by histidinol-phosphatase: hisN (EQG70_06940).
9) L-Histidinol => L-Histidinal. L-Histidinol + NAD+ <=> L-Histidinal + NADH + H+ (R03012, EC 1.1.1.23). Catalysed by histidinol dehydrogenase: hisD (EQG70_11170).
10) L-Histidinal => L-Histidine. L-Histidinal + H2O + NAD+ <=> L-Histidine + NADH + H+ (R01163, EC 1.1.1.23). Catalysed by histidinol dehydrogenase: hisD.

## Further reactions
  Imidazole-4-acetaldehyde => Imidazole-4-acetate. Imidazole-4-acetaldehyde + NAD+ + H2O <=> Imidazole-4-acetate + NADH + H+ (R04065, EC 1.2.1.3). Catalysed by aldehyde dehydrogenase (NAD+): EQG70_08090.

## Modules complete in this genome
  Histidine biosynthesis, PRPP => histidine (M00026)
